Organism: Glycine max
Source: MapMan bin assignment (PLAZA 5.0)

Genes assigned to this bin (3):
- LOC100807501 (alpha-glucan phosphorylase, H isozyme)
- LOC100789789 (alpha-glucan phosphorylase, H isozyme)
- LOC100779066 (glycogen phosphorylase 1)

MapMan bin: Carbohydrate metabolism > starch metabolism > degradation > maltose metabolism > cytosolic alpha-glucan phosphorylase
Identifier: 3.2.3.5.2
Parent bin: Carbohydrate metabolism > starch metabolism > degradation > maltose metabolism
